Gluconeogenesis in Paludibaculum fermentans P105

Genome GCF_015277775.1 (Acidobacteriota); 3 of 6 orthologous groups present.

- PpsA, Phosphoenolpyruvate synthase/pyruvate phosphate dikinase (COG0574; EC 2.7.9.1;EC 2.7.9.2): IRI77_RS34130 (WP_194449397.1, 916 aa)
  pyruvate + phosphate + ATP = phosphoenolpyruvate + AMP + diphosphate + H(+); pyruvate + ATP + H2O = phosphoenolpyruvate + AMP + phosphate + 2 H(+)
- PckA, Phosphoenolpyruvate carboxykinase, ATP-dependent (COG1866; EC 4.1.1.49): IRI77_RS12755 (WP_194452432.1, 549 aa), IRI77_RS16820 (WP_194453195.1, 533 aa)
  oxaloacetate + ATP = phosphoenolpyruvate + ADP + CO2
- SuhB, Archaeal fructose-1,6-bisphosphatase (COG0483; EC 3.1.3.11): IRI77_RS05910 (WP_194451147.1, 270 aa), IRI77_RS17945 (WP_194453402.1, 264 aa)
  beta-D-fructose 1,6-bisphosphate + H2O = beta-D-fructose 6-phosphate + phosphate
Not found in this genome: PckG (COG1274), Fbp (COG0158), FbpC (COG3855)
